# Sulfur relay system - Echinicola marina
KEGG pathway emai04122
Organism: Echinicola marina (Prokaryotes > Bacteria > Bacteroidota > Echinicola)
Derived from the reference map by orthology, which does not show that the pathway is active here.
Class: Genetic Information Processing > Folding, sorting and degradation

[Interactions and regulation (reference wiring, genes placed by orthology)]
- KZP23_09710 [moaD] binds KZP23_09685 [moeZR]/KZP23_18330 [moeZR].
- KZP23_09710 [moaD] activates KZP23_09705 [MOCS2B].
- KZP23_06590 [iscS] activates KZP23_09685 [moeZR]/KZP23_18330 [moeZR].

[Genes]
- KZP23_06590: cysteine desulfurase [K04487; EC 2.8.1.7]
- mnmA (KZP23_17730): tRNA 2-thiouridine(34) synthase MnmA [K00566; EC 2.8.1.13]
- KZP23_09705: molybdenum cofactor biosynthesis protein MoaE [K03635; EC 2.8.1.12]
- moaA (KZP23_09700): GTP 3',8-cyclase MoaA [K03639; EC 4.1.99.22]
- KZP23_09710: MoaD/ThiS family protein [K03636]
- KZP23_09685: HesA/MoeB/ThiF family protein [K21147; EC 2.7.7.80, 2.7.7.-, 2.8.1.11, 2.8.1.-]
- KZP23_18330: HesA/MoeB/ThiF family protein [K21147; EC 2.7.7.80, 2.7.7.-, 2.8.1.11, 2.8.1.-]
- moaC (KZP23_09695): cyclic pyranopterin monophosphate synthase MoaC [K03637; EC 4.6.1.17]
- thiS (KZP23_18360): sulfur carrier protein ThiS [K03154]
